Organism: Homo sapiens
Evidence: text mining, prediction, high-throughput screens or automatic expansion of pathway diagrams; not curated as such by hand

Text-mined or predicted regulation:
- HIF1A (Hypoxia-inducible factor 1-alpha) regulates transcription of [this gene product] [HTRIdb, PAZAR, DoRothEA confidence D; PMID 19828020]
- Transcription factors without a cited paper, each regulates transcription of [this gene product]: CEBPA, CTCF, E2F4, EGR1, ESR1, FOS, FOXA1, FOXP1, GATA3, HNF4A [PAZAR, DoRothEA confidence D]; ELF1, SIX5 [ENCODE-proximal]; ETS1 [ENCODE-proximal, PAZAR, DoRothEA confidence D]; THAP11 [HOCOMOCO, ReMap, DoRothEA confidence C]

Target: SLC35B4
Identifier: Q969S0
Protein name: Nucleotide sugar transporter SLC35B4